# RNA degradation - Flavobacterium cerinum
KEGG pathway fcu03018
Organism: Flavobacterium cerinum (Prokaryotes > Bacteria > Bacteroidota > Flavobacterium)
Genes are placed on KEGG's reference pathway by orthology. The organism may not use every step.
Class: Genetic Information Processing > Folding, sorting and degradation

The correct processing, quality control and turnover of cellular RNA molecules are critical to many aspects in the expression of genetic information. In eukaryotes, two major pathways of mRNA decay exist and both pathways are initiated by poly(A) shortening of the mRNA. In the 5' to 3' pathway, this is followed by decapping which then permits the 5' to 3' exonucleolytic degradation of transcripts. In the 3' to 5' pathway, the exosome, a large multisubunit complex, plays a key role. The exosome exists in archaeal cells, too. In bacteria, endoribonuclease E, a key enzyme involved in RNA decay and processing, organizes a protein complex called degradosome. RNase E or R interacts with the phosphate-dependent exoribonuclease polynucleotide phosphorylase, DEAD-box helicases, and additional factors in the RNA-degrading complex.

Genes:
- eno (NOX80_07285): phosphopyruvate hydratase [K01689; EC 4.2.1.11]
- NOX80_00690: polyribonucleotide nucleotidyltransferase [K00962; EC 2.7.7.8]
- NOX80_09635: DEAD/DEAH box helicase [K11927; EC 5.6.2.7]
- NOX80_09965: DEAD/DEAH box helicase [K11927; EC 5.6.2.7]
- rnr (NOX80_03635): ribonuclease R [K12573; EC 3.1.13.1]
- NOX80_16940: DEAD/DEAH box helicase [K05592; EC 5.6.2.7]
- NOX80_06075: RecQ family ATP-dependent DNA helicase [K03654; EC 5.6.2.4]
- recQ (NOX80_07630): DNA helicase RecQ [K03654; EC 5.6.2.4]
- NOX80_18525: RecQ family ATP-dependent DNA helicase [K03654; EC 5.6.2.4]
- rho (NOX80_15510): transcription termination factor Rho [K03628]
- rny (NOX80_18210): ribonuclease Y [K18682; EC 3.1.-.-]
- pfkA (NOX80_12435): 6-phosphofructokinase [K00850; EC 2.7.1.11]
- dnaK (NOX80_14785): molecular chaperone DnaK [K04043]
- groL (NOX80_00620): chaperonin GroEL [K04077; EC 5.6.1.7]
- ppk1 (NOX80_12790): polyphosphate kinase 1 [K00937; EC 2.7.4.1]
